# Protein modification > glycosylation > N-linked glycosylation > oligosaccharyl transferase (OST) complex

Organism: Allium sativum
Source: MapMan bin assignment (PLAZA 5.0)

Protein modification > glycosylation > N-linked glycosylation > oligosaccharyl transferase (OST) complex > component OST1 (2):
Asa7G03128, Asa7G07234

Protein modification > glycosylation > N-linked glycosylation > oligosaccharyl transferase (OST) complex > component OST2 (2):
Asa6G01321 Asa8G01944

Protein modification > glycosylation > N-linked glycosylation > oligosaccharyl transferase (OST) complex > component OST3/6 (2):
- Asa0G01342
- Asa6G01687

Protein modification > glycosylation > N-linked glycosylation > oligosaccharyl transferase (OST) complex > component OST4 (1):
- Asa7G00042

Protein modification > glycosylation > N-linked glycosylation > oligosaccharyl transferase (OST) complex > component DGL1 (2):
Asa2G00407 Asa2G00435

Protein modification > glycosylation > N-linked glycosylation > oligosaccharyl transferase (OST) complex > component HAP6 (4):
Asa4G01132 Asa4G03394 Asa4G05230 Asa6G04264

Protein modification > glycosylation > N-linked glycosylation > oligosaccharyl transferase (OST) complex > component STT3 (2):
- Asa0G00082
- Asa7G07459

Identifier: 18.1.1.5
Parent bin: Protein modification > glycosylation > N-linked glycosylation
Child terms with annotated genes: Protein modification > glycosylation > N-linked glycosylation > oligosaccharyl transferase (OST) complex > component OST1 (2); Protein modification > glycosylation > N-linked glycosylation > oligosaccharyl transferase (OST) complex > component OST2 (2); Protein modification > glycosylation > N-linked glycosylation > oligosaccharyl transferase (OST) complex > component OST3/6 (2); Protein modification > glycosylation > N-linked glycosylation > oligosaccharyl transferase (OST) complex > component OST4 (1); Protein modification > glycosylation > N-linked glycosylation > oligosaccharyl transferase (OST) complex > component DGL1 (2); Protein modification > glycosylation > N-linked glycosylation > oligosaccharyl transferase (OST) complex > component HAP6 (4); Protein modification > glycosylation > N-linked glycosylation > oligosaccharyl transferase (OST) complex > component STT3 (2)
